Organism: Medicago truncatula
Source: MapMan bin assignment (PLAZA 5.0)

Genes assigned to this bin (1):
- Medtr8g008870

MapMan bin: Cellular respiration > oxidative phosphorylation > ATP synthase complex > peripheral MF1 subcomplex > subunit delta_
Identifier: 2.4.6.2.5
Parent bin: Cellular respiration > oxidative phosphorylation > ATP synthase complex > peripheral MF1 subcomplex
